Organism: Mus musculus (translated from human by orthology)
Evidence: text mining, prediction, high-throughput screens or automatic expansion of pathway diagrams; not curated as such by hand

Text-mined or predicted regulation:
Transcription factors without a cited paper, each regulates transcription of [this gene product]: Cebpa, Ctcf, Egr1, Esr1, Ets1, Hnf4a, Stat1, Tfap2c, Znf263 [PAZAR, DoRothEA confidence D]; Epas1 [PAZAR, ReMap, DoRothEA confidence B]; Foxa1 [JASPAR, PAZAR, DoRothEA confidence C]; Ncoa3, Nr2f6 [ReMap, DoRothEA confidence D]

Target: Mab21L3
Identifier: Q8CI17
Protein name: Protein mab-21-like 3